UDP-alpha-D-xylose biosynthesis in Glycomyces albidus

Class: Nucleotide-sugar biosynthesis. Proteins placed by automatic annotation (unreviewed entries).

Other members. Genes: GFD30_17110 (A0A6L5GC82)
